Target: Prom2
Organism: Rattus norvegicus (translated from human by orthology)
Evidence: text mining, prediction, high-throughput screens or automatic expansion of pathway diagrams; not curated as such by hand
Identifier: A0A8I6ARL5

Text-mined or predicted regulation:
1. Transcription factors without a cited paper, each regulates transcription of Prom2: A0A0G2JXN7, A6J8V5, A6JIQ4, A6K2T4, Batf, Bcl11a, Bclaf1, Chd2, E2f6, Ebf1, Ep300, Ets1, Mef2a, Mef2c, Nfyb, Nrf1, Pax5, Rad21, Rxra, Smc3, Sp1, Spi1, Tbp, Tcf12, Usf2, Wrnip1, Yy1, Zeb1 [ENCODE-distal]; A0A8I5ZMQ8, A6IHU9, Fos [PAZAR, DoRothEA confidence D]; Egr1 [ENCODE-distal, PAZAR, DoRothEA confidence D]; Tfap2c [ARACNe-GTEx, PAZAR, DoRothEA confidence D]